Organism: Gossypium hirsutum
Source: MapMan bin assignment (PLAZA 5.0)

Genes assigned to this bin (14):
Gohir.A11G251000, Gohir.D11G261500, Gohir.D01G028800, Gohir.A11G112900, Gohir.D12G132000, Gohir.D09G226200, Gohir.A02G037000, Gohir.D02G043500, Gohir.A09G224400, Gohir.A01G041500, Gohir.D05G333100, Gohir.A12G128400, Gohir.D11G117900, Gohir.A04G047100

MapMan bin: Phytohormone action > ethylene > perception and signal transduction > receptor protein (ETR/ERS)
Identifier: 11.5.2.1
Parent bin: Phytohormone action > ethylene > perception and signal transduction
